DTDP-L-rhamnose biosynthesis in Nitrosomonas marina

Class: Carbohydrate biosynthesis. Proteins placed by automatic annotation (unreviewed entries).

Member: dTDP-4-dehydrorhamnose 3,5-epimerase (EC 5.1.3.13). Genes: SAMN05216326_10956 (A0A1I0B4S0)
  dTDP-4-dehydro-6-deoxy-alpha-D-glucose = dTDP-4-dehydro-beta-L-rhamnose [RHEA:16969]
Member: dTDP-4-dehydrorhamnose reductase (EC 1.1.1.133). Genes: SAMN05216326_12823 (A0A1I0EJY0)
  dTDP-beta-L-rhamnose + NADP(+) = dTDP-4-dehydro-beta-L-rhamnose + NADPH + H(+) [RHEA:21796]
